# Various types of N-glycan biosynthesis - Oryza sativa japonica (Japanese rice)
KEGG pathway osa00513
Organism: Oryza sativa japonica (Japanese rice) (Eukaryotes > Plants > Monocots > Grass family)
Projected from a reference pathway through KEGG orthologs, so not all of it need apply to this organism.
Class: Metabolism > Glycan biosynthesis and metabolism

## Reactions
* (Glc)3 (GlcNAc)2 (Man)9 (PP-Dol)1 + Protein asparagine => Dolichyl diphosphate + (Glc)3 (GlcNAc)2 (Man)9 (Asn)1. Protein asparagine + G00008 <=> Dolichyl diphosphate + G00009 (R05976, EC 2.4.99.18). Catalysed by dolichyl-diphosphooligosaccharide---protein glycosyltransferase subunit 4: OST4B (9267004), 9270645; dolichyl-diphosphooligosaccharide---protein glycosyltransferase: OsJ_16609 (4337389), OsJ_19234 (4339345); dolichyl-diphosphooligosaccharide---protein glycosyltransferase subunit 1 (ribophorin I): OsJ_16761 (107275757), OsJ_17960 (4338348); dolichyl-diphosphooligosaccharide---protein glycosyltransferase subunit 2 (ribophorin II): RPN-II (4324876); dolichyl-diphosphooligosaccharide---protein glycosyltransferase subunit DAD1/OST2: DAD-1 (4335701); dolichyl-diphosphooligosaccharide---protein glycosyltransferase subunit DDOST/WBP1: OST48 (4342702); dolichyl-diphosphooligosaccharide---protein glycosyltransferase subunit MAGT1/TUSC3: OST3 (4333265); oligosaccharyltransferase complex subunit OSTC: 4329143; transmembrane protein 258: 4341334; dolichyl-diphosphooligosaccharide--protein glycosyltransferase subunit KCP2: 4339143.
* (GlcNAc)2 (Man)9 (Asn)1 => (GlcNAc)2 (Man)8 (Asn)1. H2O + G00011 <=> D-Mannose + G10694 (R06722, EC 3.2.1.209). Catalysed by endoplasmic reticulum Man9GlcNAc2 1,2-alpha-mannosidase: 4338088.
* (GlcNAc)2 (Man)8 (Asn)1 => (GlcNAc)2 (Man)5 (Asn)1. G10694 + 3 H2O <=> G00012 + 3 D-Mannose (R12479, EC 3.2.1.113). Catalysed by mannosyl-oligosaccharide alpha-1,2-mannosidase: 4336917.
* (GlcNAc)2 (Man)5 (Asn)1 => (GlcNAc)3 (Man)5 (Asn)1. UDP-N-acetyl-D-glucosamine + G00012 <=> UDP + G00013 (R05983, EC 2.4.1.101). Catalysed by alpha-1,3-mannosyl-glycoprotein beta-1,2-N-acetylglucosaminyltransferase: 4331263.
* (GlcNAc)3 (Man)5 (Asn)1 => (GlcNAc)3 (Man)3 (Asn)1. G00013 + 2 H2O <=> G00014 + 2 alpha-D-Mannose (R05984, EC 3.2.1.114). Catalysed by alpha-mannosidase II: 4340636.
* (GlcNAc)3 (Man)3 (Asn)1 => (GlcNAc)4 (Man)3 (Asn)1. UDP-N-acetyl-D-glucosamine + G00014 <=> UDP + G00015 (R05985, EC 2.4.1.143). Catalysed by alpha-1,6-mannosyl-glycoprotein beta-1,2-N-acetylglucosaminyltransferase: 136351054, 9266501.
* (GlcNAc)4 (Man)3 (Asn)1 => (GlcNAc)4 (Man)3 (Xyl)1 (Asn)1. UDP-D-xylose + G00015 <=> UDP + G00179 (R06016, EC 2.4.2.38). Catalysed by glycoprotein 2-beta-D-xylosyltransferase: OsXylT (4345969).
* (GlcNAc)4 (Man)3 (Xyl)1 (Asn)1 => (GlcNAc)4 (LFuc)1 (Man)3 (Xyl)1 (Asn)1. GDP-L-fucose + G00179 <=> GDP + G13056 (R09318, EC 2.4.1.214). Catalysed by glycoprotein 3-alpha-L-fucosyltransferase: 4345809.
* (GlcNAc)3 (LFuc)1 (Man)3 (Asn)1 => (GlcNAc)3 (LFuc)2 (Man)3. GDP-L-fucose + G10770 <=> GDP + G05477 (R11318, EC 2.4.1.214). Catalysed by glycoprotein 3-alpha-L-fucosyltransferase: 4345809.
* UDP-N-acetyl-D-glucosamine + N-Acetyl-D-glucosaminyldiphosphodolichol <=> UDP + N,N'-Chitobiosyldiphosphodolichol (R05970, EC 2.4.1.141). Catalysed by beta-1,4-N-acetylglucosaminyltransferase: 4329330; beta-1,4-N-acetylglucosaminyltransferase: 4333143.
* GDP-D-mannose + N,N'-Chitobiosyldiphosphodolichol <=> GDP + G00003 (R05972, EC 2.4.1.142). Catalysed by beta-1,4-mannosyltransferase: 4331831, 4341323.
* GDP-D-mannose + G00003 <=> GDP + G00004 (R05973, EC 2.4.1.132). Catalysed by alpha-1,3/alpha-1,6-mannosyltransferase: 4336813.
* G00005 + GDP-D-mannose <=> G10526 + GDP (R06127, EC 2.4.1.131). Catalysed by alpha-1,2-mannosyltransferase: 4352649.
* G10526 + GDP-D-mannose <=> G00006 + GDP (R06128, EC 2.4.1.131). Catalysed by alpha-1,2-mannosyltransferase: 4352649.
* GDP-D-mannose + G00004 <=> GDP + G00005 (R06238, EC 2.4.1.257). Catalysed by alpha-1,3/alpha-1,6-mannosyltransferase: 4336813.
* Dolichyl phosphate D-mannose + G00006 <=> Dolichyl phosphate + G10595 (R06258, EC 2.4.1.258). Catalysed by alpha-1,3-mannosyltransferase: 9266078.
* Dolichyl phosphate D-mannose + G10596 <=> Dolichyl phosphate + G10597 (R06260, EC 2.4.1.260). Catalysed by alpha-1,6-mannosyltransferase: 4336560.
* Dolichyl phosphate D-mannose + G10597 <=> Dolichyl phosphate + G00007 (R06261, EC 2.4.1.261). Catalysed by alpha-1,2-mannosyltransferase: 4325533.

## Interactions and regulation (reference wiring, genes placed by orthology)
* Key: -> activation, -| inhibition, => induced expression, =| repressed expression, --- binding, -+- dissociation, ..> indirect effect, -/- lost interaction, ... state change.
* 4338088 [MAN1B] is linked to 4336917 [MAN1A_C] (relation type not given)
* 4336917 [MAN1A_C] is linked to 4331263 [MGAT1] (relation type not given)
* 4331263 [MGAT1] is linked to 4340636 [MAN2] (relation type not given)
* 4340636 [MAN2] is linked to 136351054 [MGAT2]/9266501 [MGAT2] (relation type not given)
* 136351054 [MGAT2]/9266501 [MGAT2] is linked to OsXylT (relation type not given)
* OsXylT is linked to 4345809 [glycoprotein 3-alpha-L-fucosyltransferase] (relation type not given)
* 4345809 [glycoprotein 3-alpha-L-fucosyltransferase] is linked to 4329760 [GALT1]/4340564 [GALT1] and 4324914 [HEXA_B] group (4324914 [HEXA_B], 4332084 [HEXA_B], 4337620 [HEXA_B], 4338802 [HEXA_B], 4343697 [HEXA_B]) (relation type not given)
* 4329760 [GALT1]/4340564 [GALT1] is linked to 4351626 [FUT13]/9270041 [FUT13] (relation type not given)
* 4351626 [FUT13]/9270041 [FUT13] is linked to 4324914 [HEXA_B] group (relation type not given)

## Other genes on the map
* 4329760: beta-1,3-galactosyltransferase GALT1 [K14413; EC 2.4.1.-]
* 4340564: beta-1,3-galactosyltransferase GALT1 [K14413; EC 2.4.1.-]
* 4351626: alpha-(1,4)-fucosyltransferase [K14412; EC 2.4.1.65]
* 9270041: alpha-(1,4)-fucosyltransferase [K14412; EC 2.4.1.65]
* 4324914: beta-hexosaminidase 3 isoform X1 [K12373; EC 3.2.1.52]
* 4332084: beta-hexosaminidase 2 [K12373; EC 3.2.1.52]
* 4337620: beta-hexosaminidase 1 [K12373; EC 3.2.1.52]
* 4338802: beta-hexosaminidase 3 [K12373; EC 3.2.1.52]
* 4343697: beta-hexosaminidase 2 [K12373; EC 3.2.1.52]

## Compounds on the reference map, across all species
(GlcNAc)2 (Man)9 (Asn)1; (GlcNAc)2 (Man)5 (Asn)1; (GlcNAc)3 (Man)5 (Asn)1; (GlcNAc)3 (Man)3 (Asn)1; (GlcNAc)4 (Man)3 (Asn)1; Core fucose; (Gal)2 (GlcNAc)4 (LFuc)1 (Man)3 (Asn)1; (GlcNAc)4 (Man)3 (Xyl)1 (Asn)1; (GlcNAc)2 (Man)9 (Asn)1; (GlcNAc)3 (LFuc)2 (Man)3; (GlcNAc)2 (LFuc)1 (Man)3 (Xyl)1 (Asn)1; (GlcNAc)2 (Man)8 (Asn)1; (Gal)2 (GlcNAc)4 (LFuc)1 (Man)3 (Neu5Ac)2 (Asn)1; (GlcNAc)3 (LFuc)1 (Man)3 (Asn)1; (GlcNAc)2 (Man)10 (Asn)1; (GlcNAc)2 (LFuc)2 (Man)3 (Asn)1; (GalNAc)2 (GlcNAc)4 (LFuc)1 (Man)3 (Asn)1; (GlcNAc)2 (Man)13 (Asn)1; (GalNAc)2 (GlcNAc)4 (LFuc)1 (Man)3 (S)2 (Asn)1; (Gal)2 (GlcNAc)4 (LFuc)3 (Man)3 (Xyl)1 (Asn)1; (GlcNAc)2 (Man)15 (Asn)1; (GlcNAc)2 (Man)15 (Asn)1; (GlcNAc)2 (Man)19 (Asn)1; (GlcNAc)2 (Man)23 (Asn)1; (GlcNAc)2 (Man)24 (P)1 (Asn)1; (GlcNAc)2 (Man)31 (P)1 (Asn)1; (Gal)2 (GlcNAc)4 (LFuc)1 (Man)3 (Xyl)1 (Asn)1; (GlcNAc)4 (LFuc)1 (Man)3 (Xyl)1 (Asn)1; (Gal)1 (GlcNAc)3 (LFuc)1 (Man)3 (Asn)1; (Gal)1 (GlcNAc)2 (LFuc)1 (Man)3 (Asn)1; (Gal)1 (GlcNAc)2 (LFuc)2 (Man)3 (Asn)1

## Modules complete in this genome
* N-glycosylation by oligosaccharyltransferase (M00072)

## Related pathways
* N-Glycan biosynthesis

## References
* Munro S. What can yeast tell us about N-linked glycosylation in the Golgi apparatus? FEBS Lett 498:223-7 (2001) doi:10.1016/S0014-5793(01)02488-7
* Dean N. Asparagine-linked glycosylation in the yeast Golgi. Biochim Biophys Acta 1426:309-22 (1999) PMID:9878803
* Herscovics A. Processing glycosidases of Saccharomyces cerevisiae. Biochim Biophys Acta 1426:275-85 (1999) PMID:9878780
* Wang XH et al. MNN6, a member of the KRE2/MNT1 family, is the gene for mannosylphosphate transfer in Saccharomyces cerevisiae. J Biol Chem 272:18117-24 (1997) PMID:9218445
* Rayner JC and Munro S. Identification of the MNN2 and MNN5 mannosyltransferases required for forming and extending the mannose branches of the outer chain mannans of Saccharomyces cerevisiae. J Biol Chem 273:26836-43 (1998) PMID:9756928
* Jungmann J et al. The Saccharomyces cerevisiae protein Mnn10p/Bed1p is a subunit of a Golgi mannosyltransferase complex. J Biol Chem 274:6579-85 (1999) doi:10.1074/jbc.274.10.6579
* Nakanishi-Shindo Y et al. Structure of the N-linked oligosaccharides that show the complete loss of alpha-1,6-polymannose outer chain from och1, och1 mnn1, and och1 mnn1 alg3 mutants of Saccharomyces cerevisiae. J Biol Chem 268:26338-45 (1993) PMID:8253757
* Gomord V et al. Plant-specific glycosylation patterns in the context of therapeutic protein production. Plant Biotechnol J 8:564-87 (2010) doi:10.1111/j.1467-7652.2009.00497.x
